Pathway: Pentose phosphate pathway - Anaerobutyricum hallii
KEGG pathway ehl00030
Organism: Anaerobutyricum hallii (Prokaryotes > Bacteria > Clostridia > Anaerobutyricum)
Genes are placed on KEGG's reference pathway by orthology. The organism may not use every step.
Class: Metabolism > Carbohydrate metabolism

Pentose phosphate pathway, non-oxidative phase, fructose-6P => ribose-5P (module M00007, complete in this genome):
(1) D-Fructose 6-phosphate + D-Glyceraldehyde 3-phosphate <=> D-Erythrose 4-phosphate + D-Xylulose 5-phosphate (R01067, EC 2.2.1.1). Catalysed by transketolase: EHLA_2922, EHLA_2923.
(2) D-Erythrose 4-phosphate + D-Fructose 6-phosphate <=> Sedoheptulose 7-phosphate + D-Glyceraldehyde 3-phosphate. Sedoheptulose 7-phosphate + D-Glyceraldehyde 3-phosphate <=> D-Erythrose 4-phosphate + D-Fructose 6-phosphate (R08575, EC 2.2.1.2). Catalysed by transaldolase: EHLA_1270.
(3) Sedoheptulose 7-phosphate + D-Glyceraldehyde 3-phosphate <=> D-Ribose 5-phosphate + D-Xylulose 5-phosphate (R01641, EC 2.2.1.1). Catalysed by transketolase: EHLA_2922, EHLA_2923.
(4) D-Xylulose 5-phosphate <=> D-Ribulose 5-phosphate. D-Ribulose 5-phosphate <=> D-Xylulose 5-phosphate (R01529, EC 5.1.3.1). Catalysed by ribulose-phosphate 3-epimerase: EHLA_0316.
(5) D-Ribulose 5-phosphate <=> D-Ribose 5-phosphate. D-Ribose 5-phosphate <=> D-Ribulose 5-phosphate (R01056, EC 5.3.1.6). Catalysed by ribose 5-phosphate isomerase B: EHLA_0118, EHLA_0120.

Pentose phosphate pathway (Pentose phosphate cycle) (module M00004, partly present):
(1) beta-D-Glucose 6-phosphate => D-Glucono-1,5-lactone 6-phosphate. Reaction R02736 or R10907. No gene is listed for this step.
(2) D-Glucono-1,5-lactone 6-phosphate => 6-Phospho-D-gluconate. Reaction R02035. No gene is listed for this step.
(3) 6-Phospho-D-gluconate => D-Ribulose 5-phosphate. Reaction R01528 or R10221. No gene is listed for this step.
(4) D-Ribulose 5-phosphate <=> D-Xylulose 5-phosphate. Reaction R01529 (EHLA_0316), as in step 4 of module M00007.
(5) From the product of step 3: D-Ribulose 5-phosphate <=> D-Ribose 5-phosphate. Reaction R01056 (EHLA_0118, EHLA_0120), as in step 5 of module M00007.
(6) D-Ribose 5-phosphate + D-Xylulose 5-phosphate <=> Sedoheptulose 7-phosphate + D-Glyceraldehyde 3-phosphate. Reaction R01641 (EHLA_2922, EHLA_2923), as in step 3 of module M00007.
(7) Sedoheptulose 7-phosphate + D-Glyceraldehyde 3-phosphate <=> D-Erythrose 4-phosphate + D-Fructose 6-phosphate. Reaction R08575 (EHLA_1270), as in step 2 of module M00007.
(8) D-Erythrose 4-phosphate + D-Xylulose 5-phosphate <=> D-Fructose 6-phosphate + D-Glyceraldehyde 3-phosphate. Reaction R01067 (EHLA_2922, EHLA_2923), as in step 1 of module M00007.
(9) D-Fructose 6-phosphate <=> alpha-D-Glucose 6-phosphate. alpha-D-Glucose 6-phosphate <=> D-Fructose 6-phosphate (R13199, EC 5.3.1.9). Catalysed by glucose-6-phosphate isomerase: EHLA_2291.
(10) alpha-D-Glucose 6-phosphate <=> beta-D-Glucose 6-phosphate (R02739, EC 5.3.1.9). Catalysed by glucose-6-phosphate isomerase: EHLA_2291.

Formaldehyde assimilation, ribulose monophosphate pathway (module M00345, partly present):
(1) D-Ribulose 5-phosphate + Formaldehyde <=> D-arabino-Hex-3-ulose 6-phosphate. Reaction R05338. No gene is listed for this step.
(2) D-arabino-Hex-3-ulose 6-phosphate <=> D-Fructose 6-phosphate. Reaction R05339. No gene is listed for this step.
(3) D-Fructose 6-phosphate => D-Fructose 1,6-bisphosphate. ATP + D-Fructose 6-phosphate <=> ADP + D-Fructose 1,6-bisphosphate (R00756, EC 2.7.1.11). Catalysed by 6-phosphofructokinase 1: EHLA_0314; ATP-dependent phosphofructokinase / diphosphate-dependent phosphofructokinase: EHLA_0586, EHLA_3223.
(4) D-Fructose 1,6-bisphosphate <=> D-Glyceraldehyde 3-phosphate. D-Fructose 1,6-bisphosphate <=> Glycerone phosphate + D-Glyceraldehyde 3-phosphate (R01068, EC 4.1.2.13). Catalysed by fructose-bisphosphate aldolase, class II: EHLA_0347.

Further reactions:
* 2-Dehydro-3-deoxy-6-phospho-D-gluconate <=> D-Glyceraldehyde 3-phosphate + Pyruvate (R05605, EC 4.1.2.14). Catalysed by 2-dehydro-3-deoxyphosphogluconate aldolase / (4S)-4-hydroxy-2-oxoglutarate aldolase: EHLA_2825.
* D-Ribose 5-phosphate <=> 5-Phospho-alpha-D-ribose 1-diphosphate. ATP + D-Ribose 5-phosphate <=> AMP + 5-Phospho-alpha-D-ribose 1-diphosphate (R01049, EC 2.7.6.1). Catalysed by ribose-phosphate pyrophosphokinase: EHLA_3151.
* 2-Dehydro-3-deoxy-D-gluconate => 2-Dehydro-3-deoxy-6-phospho-D-gluconate. ATP + 2-Dehydro-3-deoxy-D-gluconate <=> ADP + 2-Dehydro-3-deoxy-6-phospho-D-gluconate (R01541, EC 2.7.1.45). Catalysed by 2-dehydro-3-deoxygluconokinase: EHLA_2824.
* D-Fructose 6-phosphate <=> D-Fructose 1,6-bisphosphate. Diphosphate + D-Fructose 6-phosphate <=> Orthophosphate + D-Fructose 1,6-bisphosphate (R00764, EC 2.7.1.90). Catalysed by ATP-dependent phosphofructokinase / diphosphate-dependent phosphofructokinase: EHLA_0586, EHLA_3223.
* D-Fructose 1,6-bisphosphate => D-Fructose 6-phosphate. D-Fructose 1,6-bisphosphate + H2O <=> D-Fructose 6-phosphate + Orthophosphate (R00762, EC 3.1.3.11). Catalysed by fructose-1,6-bisphosphatase III: EHLA_2301.
* alpha-D-Glucose 6-phosphate <=> beta-D-Fructose 6-phosphate (R02740, EC 5.3.1.9). Catalysed by glucose-6-phosphate isomerase: EHLA_2291.
* alpha-D-Ribose 1-phosphate <=> D-Ribose 5-phosphate (R01057, EC 5.4.2.2). Catalysed by phosphoglucomutase: EHLA_0345.
* 2-Deoxy-D-ribose 5-phosphate <=> D-Glyceraldehyde 3-phosphate. 2-Deoxy-D-ribose 5-phosphate <=> D-Glyceraldehyde 3-phosphate + Acetaldehyde (R01066, EC 4.1.2.4). Catalysed by deoxyribose-phosphate aldolase: EHLA_1391.

Modules complete in this genome:
* PRPP biosynthesis, ribose-5P => PRPP (M00005)
* Pentose phosphate pathway, non-oxidative phase, fructose-6P => ribose-5P (M00007)
